Polypeptide chain elongation in Corynebacterium provencense

Class: Protein biosynthesis. Proteins placed by automatic annotation (unreviewed entries).

Other members. Genes: efp (Csp1_13450, A0A2Z3YVN6)
